EMBL GEMs Luteibacter rhizovicinus DSM 16549: Histidine metabolism
Organism: Luteibacter rhizovicinus DSM 16549
13 reactions and 13 genes.
The model file names no subsystems; reactions are grouped by the subsystem or pathway that their identifiers have in BiGG, VMH, KEGG or MetaCyc, so a group may be only a fragment of its pathway.

1. ATP phosphoribosyltransferase (ATPPRT), EC 2.4.2.17
   ATP + 5-Phospho-alpha-D-ribose 1-diphosphate => Diphosphate + 1-(5-Phosphoribosyl)-ATP  (cytosol)
   Genes: WP_046966106.1

2. Phosphoribosyl-ATP pyrophosphatase (PRATPP), EC 3.6.1.31
   H2O + 1-(5-Phosphoribosyl)-ATP => H+ + Diphosphate + 1-(5-Phosphoribosyl)-AMP  (cytosol)
   Genes: WP_046966099.1

3. Phosphoribosyl-AMP cyclohydrolase (PRAMPC), EC 3.5.4.19
   H2O + 1-(5-Phosphoribosyl)-AMP => 1-(5-Phosphoribosyl)-5-[(5-phosphoribosylamino)methylideneamino]imidazole-4-carboxamide  (cytosol)
   Genes: WP_046966099.1

4. 1-(5-phosphoribosyl)-5-[(5-phosphoribosylamino)methylideneamino)imidazole-4-carboxamide isomerase (PRMICI), EC 5.3.1.16
   1-(5-Phosphoribosyl)-5-[(5-phosphoribosylamino)methylideneamino]imidazole-4-carboxamide <=> 5-[(5-phospho-1-deoxyribulos-1-ylamino)methylideneamino]-1-(5-phosphoribosyl)imidazole-4-carboxamide  (cytosol)
   Genes: WP_046966101.1

5. Imidazole-glycerol-3-phosphate synthase (IG3PS), EC 4.1.3.-
   L-Glutamine + 5-[(5-phospho-1-deoxyribulos-1-ylamino)methylideneamino]-1-(5-phosphoribosyl)imidazole-4-carboxamide => 5-Amino-1-(5-Phospho-D-ribosyl)imidazole-4-carboxamide + D-erythro-1-(Imidazol-4-yl)glycerol 3-phosphate + L-Glutamate + H+  (cytosol)
   Genes: WP_046966100.1 and WP_046966102.1

6. Imidazoleglycerol-phosphate dehydratase (IGPDH), EC 4.2.1.19
   D-erythro-1-(Imidazol-4-yl)glycerol 3-phosphate => H2O + 3-(Imidazol-4-yl)-2-oxopropyl phosphate  (cytosol)
   Genes: WP_046966103.1

7. Histidinol-phosphate transaminase (HSTPT), EC 2.6.1.9
   L-Glutamate + 3-(Imidazol-4-yl)-2-oxopropyl phosphate => 2-Oxoglutarate + L-Histidinol phosphate  (cytosol)
   Genes: WP_046966104.1

8. Histidinol-phosphatase (HISTP), EC 3.1.3.15
   H2O + L-Histidinol phosphate => L-Histidinol + Phosphate  (cytosol)
   Genes: WP_046966103.1 or WP_046969457.1

9. Histidinol dehydrogenase (HISTD), EC 1.1.1.23
   H2O + L-Histidinol + 2 NAD+ => 3 H+ + L-Histidine + 2 NADH  (cytosol)
   Genes: WP_046966105.1

10. Histidase r (HISDr), EC 4.3.1.3
   L-Histidine => Ammonium + Urocanate  (cytosol)
   Genes: WP_046966108.1 or WP_046969166.1

11. Urocanase (URCN), EC 4.2.1.49
   H2O + Urocanate => 4-Imidazolone-5-propanoate  (cytosol)
   Genes: WP_046966385.1

12. Imidazolonepropionase (IZPN), EC 3.5.2.7
   H2O + 4-Imidazolone-5-propanoate => H+ + N-Formimidoyl-L-glutamate  (cytosol)
   Genes: WP_052767079.1

13. Formimidoylglutamase (FGLU), EC 3.5.3.8
   H+ + H2O + N-Formimidoyl-L-glutamate => L-Glutamate + Formamide  (cytosol)

Genes: WP_046966106.1, WP_046966108.1, WP_046969166.1, WP_046966105.1, WP_046966103.1, WP_046969457.1, WP_046966104.1, WP_046966100.1, WP_046966102.1, WP_052767079.1, WP_046966099.1, WP_046966101.1, WP_046966385.1